Organism: Carica papaya
Source: MapMan bin assignment (PLAZA 5.0)

Genes assigned to this bin (2):
- Cpa.g.sc81.96
- Cpa.g.sc81.97

MapMan bin: Protein biosynthesis > mRNA quality control > Exon Junction complex (EJC) > peripheral components > component SRm160
Identifier: 17.3.1.2.2
Parent bin: Protein biosynthesis > mRNA quality control > Exon Junction complex (EJC) > peripheral components
